# Tyrosine metabolism - Rubrobacter marinus
KEGG pathway rmar00350
Organism: Rubrobacter marinus (Prokaryotes > Bacteria > Actinomycetota > Rubrobacter)
Projected from a reference pathway through KEGG orthologs, so not all of it need apply to this organism.
Class: Metabolism > Amino acid metabolism

## Reactions
- L-Tyrosine <=> 3-(4-Hydroxyphenyl)pyruvate. L-Tyrosine + 2-Oxoglutarate <=> 3-(4-Hydroxyphenyl)pyruvate + L-Glutamate (R00734, EC 2.6.1.9). Catalysed by histidinol-phosphate aminotransferase: GBA65_15825.
- Tyramine => 4-Hydroxyphenylacetaldehyde. Tyramine + H2O + Oxygen <=> 4-Hydroxyphenylacetaldehyde + Ammonia + Hydrogen peroxide (R02382, EC 1.4.3.21). Catalysed by primary-amine oxidase: GBA65_03550.
- 2,4-Dihydroxyhept-2-enedioate => Succinate semialdehyde. Succinate semialdehyde + Pyruvate <=> 2,4-Dihydroxyhept-2-enedioate (R01647, EC 4.1.2.52). Catalysed by 4-hydroxy-2-oxoheptanedioate aldolase: GBA65_08690, GBA65_17585.
- Succinate semialdehyde => Succinate. Succinate semialdehyde + NAD+ + H2O <=> Succinate + NADH + H+ (R00713, EC 1.2.1.16). Catalysed by succinate-semialdehyde dehydrogenase / glutarate-semialdehyde dehydrogenase: GBA65_00375, GBA65_04075, GBA65_06305, GBA65_09750, GBA65_09805.
- Succinate semialdehyde => Succinate. Succinate semialdehyde + NADP+ + H2O <=> Succinate + NADPH + H+ (R00714, EC 1.2.1.16, 1.2.1.79). Catalysed by succinate-semialdehyde dehydrogenase / glutarate-semialdehyde dehydrogenase: GBA65_00375, GBA65_04075, GBA65_06305, GBA65_09750, GBA65_09805.
- Dopamine => 3,4-Dihydroxyphenylacetaldehyde. Dopamine + H2O + Oxygen <=> 3,4-Dihydroxyphenylacetaldehyde + Ammonia + Hydrogen peroxide (R04300, EC 1.4.3.21). Catalysed by primary-amine oxidase: GBA65_03550.
- 3,4-Dihydroxyphenylethyleneglycol <=> 3,4-Dihydroxymandelaldehyde. 3,4-Dihydroxyphenylethyleneglycol + NAD+ <=> 3,4-Dihydroxymandelaldehyde + NADH + H+ (R04880, EC 1.1.1.1). Catalysed by S-(hydroxymethyl)glutathione dehydrogenase / alcohol dehydrogenase: GBA65_06005; alcohol dehydrogenase, propanol-preferring: GBA65_07855.
